AMP biosynthesis via de novo pathway in Salinigranum rubrum

Class: Purine metabolism. Proteins placed by automatic annotation (unreviewed entries).

Sub-pathway: AMP from IMP
Step 1 of 2: adenylosuccinate synthase (EC 6.3.4.4). Genes: purA (C2R22_07230, A0A2I8VHR8)
  IMP + L-aspartate + GTP = N(6)-(1,2-dicarboxyethyl)-AMP + GDP + phosphate + 2 H(+) [RHEA:15753]
